Aminoacyl-tRNA synthetases in Microbacter sp. GSS18

Genome GCA_029319145.1 (Bacteroidota); 21 of 26 orthologous groups present.

- AlaS, Alanyl-tRNA synthetase (COG0013; EC 6.1.1.7): P0L94_05130 (WES65450.1, 884 aa)
  tRNA(Ala) + L-alanine + ATP = L-alanyl-tRNA(Ala) + AMP + diphosphate
- AsnS, Aspartyl/asparaginyl-tRNA synthetase (COG0017; EC 6.1.1.22): P0L94_17590 (WES64265.1, 447 aa)
  tRNA(Asn) + L-asparagine + ATP = L-asparaginyl-tRNA(Asn) + AMP + diphosphate + H(+)
- ArgS, Arginyl-tRNA synthetase (COG0018; EC 6.1.1.19): P0L94_07815 (WES65969.1, 555 aa)
  tRNA(Arg) + L-arginine + ATP = L-arginyl-tRNA(Arg) + AMP + diphosphate
- CysS, Cysteinyl-tRNA synthetase (COG0215; EC 6.1.1.16): P0L94_01590 (WES64775.1, 466 aa)
  tRNA(Cys) + L-cysteine + ATP = L-cysteinyl-tRNA(Cys) + AMP + diphosphate
- GatA, Asp-tRNAAsn/Glu-tRNAGln amidotransferase A subunit or related amidase (COG0154; EC 6.3.5.7): P0L94_00395 (WES64543.1, 484 aa), P0L94_04065 (WES65252.1, 503 aa), P0L94_14705 (WES63707.1, 541 aa), P0L94_15350 (WES63835.1, 655 aa), P0L94_17275 (WES64202.1, 570 aa)
  L-glutamyl-tRNA(Gln) + L-glutamine + ATP + H2O = L-glutaminyl-tRNA(Gln) + L-glutamate + ADP + phosphate + H(+)
- GatB, Asp-tRNAAsn/Glu-tRNAGln amidotransferase B subunit (COG0064): P0L94_04070 (WES65253.1, 509 aa)
- GatC, Asp-tRNAAsn/Glu-tRNAGln amidotransferase C subunit (COG0721): P0L94_04060 (WES65251.1, 99 aa)
- GRS1, Glycyl-tRNA synthetase (COG0423; EC 6.1.1.14): P0L94_12470 (WES63270.1, 461 aa)
  tRNA(Gly) + glycine + ATP = glycyl-tRNA(Gly) + AMP + diphosphate
- HisS, Histidyl-tRNA synthetase (COG0124; EC 6.1.1.21): P0L94_02410 (WES64935.1, 429 aa)
  tRNA(His) + L-histidine + ATP = L-histidyl-tRNA(His) + AMP + diphosphate + H(+)
- IleS, Isoleucyl-tRNA synthetase (COG0060; EC 6.1.1.5): P0L94_04360 (WES65307.1, 1128 aa)
  tRNA(Ile) + L-isoleucine + ATP = L-isoleucyl-tRNA(Ile) + AMP + diphosphate
- LeuS, Leucyl-tRNA synthetase (COG0495; EC 6.1.1.4): P0L94_04480 (WES65330.1, 857 aa)
  tRNA(Leu) + L-leucine + ATP = L-leucyl-tRNA(Leu) + AMP + diphosphate
- LysU, Lysyl-tRNA synthetase (class II) (COG1190; EC 6.1.1.6): P0L94_15545 (WES63869.1, 508 aa)
  tRNA(Lys) + L-lysine + ATP = L-lysyl-tRNA(Lys) + AMP + diphosphate
- MetG, Methionyl-tRNA synthetase (COG0143; EC 6.1.1.10): P0L94_02195 (WES64893.1, 525 aa)
  tRNA(Met) + L-methionine + ATP = L-methionyl-tRNA(Met) + AMP + diphosphate
- PheS, Phenylalanyl-tRNA synthetase alpha subunit (COG0016; EC 6.1.1.20): P0L94_06845 (WES65782.1, 354 aa)
  tRNA(Phe) + L-phenylalanine + ATP = L-phenylalanyl-tRNA(Phe) + AMP + diphosphate + H(+)
- PheT, Phenylalanyl-tRNA synthetase beta subunit (COG0072; EC 6.1.1.20): P0L94_06840 (WES65781.1, 835 aa)
  tRNA(Phe) + L-phenylalanine + ATP = L-phenylalanyl-tRNA(Phe) + AMP + diphosphate + H(+)
- ProS, Prolyl-tRNA synthetase (COG0442; EC 6.1.1.15): P0L94_07540 (WES65917.1, 598 aa)
  tRNA(Pro) + L-proline + ATP = L-prolyl-tRNA(Pro) + AMP + diphosphate
- SerS, Seryl-tRNA synthetase (COG0172; EC 6.1.1.11): P0L94_16665 (WES64089.1, 424 aa)
  (1) tRNA(Ser) + L-serine + ATP = L-seryl-tRNA(Ser) + AMP + diphosphate + H(+). (2) tRNA(Sec) + L-serine + ATP = L-seryl-tRNA(Sec) + AMP + diphosphate + H(+)
- TrpS, Tryptophanyl-tRNA synthetase (COG0180; EC 6.1.1.2): P0L94_09300 (WES66259.1, 334 aa)
  tRNA(Trp) + L-tryptophan + ATP = L-tryptophyl-tRNA(Trp) + AMP + diphosphate + H(+)
- TyrS, Tyrosyl-tRNA synthetase (COG0162; EC 6.1.1.1): P0L94_06775 (WES65768.1, 437 aa)
  tRNA(Tyr) + L-tyrosine + ATP = L-tyrosyl-tRNA(Tyr) + AMP + diphosphate + H(+)
- ThrS, Threonyl-tRNA synthetase (COG0441; EC 6.1.1.3): P0L94_05025 (WES65430.1, 674 aa)
  tRNA(Thr) + L-threonine + ATP = L-threonyl-tRNA(Thr) + AMP + diphosphate + H(+)
- ValS, Valyl-tRNA synthetase (COG0525; EC 6.1.1.9): P0L94_04345 (WES65304.1, 858 aa)
  tRNA(Val) + L-valine + ATP = L-valyl-tRNA(Val) + AMP + diphosphate
Not found in this genome: AspS (COG0173), GlyS (COG0751), GlyQ (COG0752), LysS (COG1384), SepRS (COG2024)
